L-cysteine biosynthesis in Solimonas terrae

Class: Amino-acid biosynthesis. Proteins placed by automatic annotation (unreviewed entries).

Sub-pathway: L-cysteine from L-serine
Step 2 of 2: cysteine synthase (EC 2.5.1.47). Genes: cysM (G7Y85_06735, A0A6M2BPB1)
  O-acetyl-L-serine + hydrogen sulfide = L-cysteine + acetate [RHEA:14829]
